# Cell cycle organisation > mitosis and meiosis > sister chromatid separation > spindle assembly checkpoint machinery > checkpoint protein (MAD2)

Organism: Medicago truncatula
Source: MapMan bin assignment (PLAZA 5.0)

Genes assigned to this bin (1):
- Medtr3g085940

Identifier: 13.3.4.5.4
Parent bin: Cell cycle organisation > mitosis and meiosis > sister chromatid separation > spindle assembly checkpoint machinery
